Plant polysaccharide degradation in Lactobacillus iners ATCC 55195
Subsystem of AGORA2 Lactobacillus iners ATCC 55195, a genome-scale metabolic model of Lactobacillus iners ATCC 55195, version 2.01. It holds 3 reactions and 4 genes.
Reactions are grouped by the subsystem they have in other AGORA2 strains.

1. Digalacturonate hydrolase (DGNTH)
   Digalacturonate + Water <-> 2 D-Galacturonate  (cytoplasm)
   Genes: WP_006736820.1 or HMPREF9223_RS01590

2. sucrose hydrolyzing enzyme (SUCR), EC 3.2.1.26
   Water + Sucrose -> D-Fructose + D-glucose  (cytoplasm)
   Genes: HMPREF9223_RS01260

3. Vicianin hydrolase (VCNH)
   Benzaldehyde cyanohydrin + Vicianose <-> Water + (R)-Vicianin  (cytoplasm)
   Genes: HMPREF9223_RS00945